Acetyl-CoA biosynthesis in Proteiniborus ethanoligenes

Class: Metabolic intermediate biosynthesis. Proteins placed by automatic annotation (unreviewed entries).

Sub-pathway: acetyl-CoA from acetate
Step 1 of 2: acetate kinase (EC 2.7.2.1). Genes: ackA (SAMN05660462_01548, A0A1H3PLU2)
  acetate + ATP = acetyl phosphate + ADP [RHEA:11352]
